Monobactam biosynthesis - Eubacterium callanderi
KEGG pathway elm00261
Organism: Eubacterium callanderi (Prokaryotes > Bacteria > Clostridia > Eubacterium)
Derived from the reference map by orthology, which does not show that the pathway is active here.
Class: Metabolism > Biosynthesis of other secondary metabolites

Reactions:
* L-Aspartate => 4-Phospho-L-aspartate. ATP + L-Aspartate <=> ADP + 4-Phospho-L-aspartate (R00480, EC 2.7.2.4). Catalysed by aspartate kinase: ELI_3153, ELI_3258.
* Pyruvate + L-Aspartate 4-semialdehyde => (2S,4S)-4-Hydroxy-2,3,4,5-tetrahydrodipicolinate. L-Aspartate 4-semialdehyde + Pyruvate <=> (2S,4S)-4-Hydroxy-2,3,4,5-tetrahydrodipicolinate + H2O (R10147, EC 4.3.3.7). Catalysed by 4-hydroxy-tetrahydrodipicolinate synthase: ELI_0580, ELI_1831, ELI_1956, ELI_3255.
* (2S,4S)-4-Hydroxy-2,3,4,5-tetrahydrodipicolinate => 2,3,4,5-Tetrahydrodipicolinate. 2,3,4,5-Tetrahydrodipicolinate + NAD+ + H2O <=> (2S,4S)-4-Hydroxy-2,3,4,5-tetrahydrodipicolinate + NADH + H+ (R04198, EC 1.17.1.8). Catalysed by 4-hydroxy-tetrahydrodipicolinate reductase: ELI_3256.
* (2S,4S)-4-Hydroxy-2,3,4,5-tetrahydrodipicolinate => 2,3,4,5-Tetrahydrodipicolinate. 2,3,4,5-Tetrahydrodipicolinate + NADP+ + H2O <=> (2S,4S)-4-Hydroxy-2,3,4,5-tetrahydrodipicolinate + NADPH + H+ (R04199, EC 1.17.1.8). Catalysed by 4-hydroxy-tetrahydrodipicolinate reductase: ELI_3256.

Other genes on the map:
* ELI_3254: hypothetical protein [K00133; EC 1.2.1.11]
